Pathway: Polyketide sugar unit biosynthesis - Neisseria mucosa FDAARGOS_260
KEGG pathway nsi00523
Organism: Neisseria mucosa FDAARGOS_260 (Prokaryotes > Bacteria > Betaproteobacteria > Neisseria)
Projected from a reference pathway through KEGG orthologs, so not all of it need apply to this organism.
Class: Metabolism > Metabolism of terpenoids and polyketides

dTDP-L-Rha biosynthesis, Glc-1P => dTDP-L-Rha (module M00793, complete in this genome)
Step 1: D-Glucose 1-phosphate => dTDP-glucose. dTTP + D-Glucose 1-phosphate <=> Diphosphate + dTDP-glucose (R02328, EC 2.7.7.24). Catalysed by glucose-1-phosphate thymidylyltransferase: rfbA (A6J88_01390).
Step 2: dTDP-glucose => dTDP-4-oxo-6-deoxy-D-glucose. dTDP-glucose <=> dTDP-4-oxo-6-deoxy-D-glucose + H2O (R06513, EC 4.2.1.46). Catalysed by dTDP-glucose 4,6-dehydratase: rfbB (A6J88_01385).
Step 3: dTDP-4-oxo-6-deoxy-D-glucose <=> dTDP-4-dehydro-beta-L-rhamnose (R06514, EC 5.1.3.13). Catalysed by dTDP-4-dehydrorhamnose 3,5-epimerase: rfbC (A6J88_13320).
Step 4: dTDP-4-dehydro-beta-L-rhamnose => dTDP-L-rhamnose. dTDP-L-rhamnose + NADP+ <=> dTDP-4-dehydro-beta-L-rhamnose + NADPH + H+ (R02777, EC 1.1.1.133). Catalysed by dTDP-4-dehydrorhamnose reductase: rfbD (A6J88_11985).

Modules complete in this genome
  dTDP-L-Rha biosynthesis, Glc-1P => dTDP-L-Rha (M00793)
